EMBL GEMs Pseudohongiella spirulinae KCTC 32221: Oxidative Phosphorylation
Organism: Pseudohongiella spirulinae KCTC 32221
15 reactions and 33 genes.
The model file names no subsystems; reactions are grouped by the subsystem or pathway that their identifiers have in BiGG, VMH, KEGG or MetaCyc, so a group may be only a fragment of its pathway.

reaction | equation | compartment | EC | gene rule | PMID
ATP synthase (four protons for one ATP) (periplasm) | ADP [cytosol] + Phosphate [cytosol] + 4 H+ [periplasm] -> ATP [cytosol] + 3 H+ [cytosol] + H2O [cytosol] | several | 3.6.3.14 | WP_058023041.1 and WP_058023042.1 and WP_058023043.1 and WP_058023044.1 and WP_058023045.1 and WP_058023046.1 and WP_058023047.1 and WP_058023436.1 | -
Cytochrome oxidase bd (ubiquinol-8: 2 protons) (periplasm) | 2 H+ [cytosol] + 0.5 O2 [cytosol] + Ubiquinol-8 [cytosol] -> H2O [cytosol] + Ubiquinone-8 [cytosol] + 2 H+ [periplasm] | several | - | WP_058022939.1 and WP_058022940.1 | -
Glycerol-3-phosphate dehydrogenase (ubiquinone-8) | Glycerol 3-phosphate + Ubiquinone-8 -> Dihydroxyacetone phosphate + Ubiquinol-8 | cytosol | - | WP_082628125.1 | -
Glucose dehydrogenase (ubiquinone-8 as acceptor) | Ubiquinone-8 [cytosol] + D-Glucose [extracellular space] + H2O [extracellular space] -> Ubiquinol-8 [cytosol] + D-Gluconate [extracellular space] + H+ [extracellular space] | several | - | WP_082627982.1 | -
Glucose dehydrogenase (ubiquinone-8 as acceptor) (periplasm) | Ubiquinone-8 [cytosol] + D-Glucose [periplasm] + H2O [periplasm] -> Ubiquinol-8 [cytosol] + D-Gluconate [periplasm] + H+ [periplasm] | several | - | WP_058021086.1 or WP_082627982.1 | -
D-lactate dehydrogenase | D-Lactate + Ubiquinone-8 -> Pyruvate + Ubiquinol-8 | cytosol | - | - | -
NADH dehydrogenase (menaquinone-8 & 0 protons) | H+ + Menaquinone 8 + NADH -> Menaquinol 8 + NAD+ | cytosol | - | WP_058020525.1 | -
NADPH Quinone Reductase (Ubiquinone-8) | H+ + NADPH + Ubiquinone-8 -> NADP+ + Ubiquinol-8 | cytosol | - | WP_058021469.1 | -
NADPH Quinone Reductase (Menaquinone-8) | H+ + Menaquinone 8 + NADPH -> Menaquinol 8 + NADP+ | cytosol | - | WP_058020525.1 | -
NAD transhydrogenase | NAD+ + NADPH -> NADH + NADP+ | cytosol | 1.6.1.3 | WP_058021948.1 | -
QRr | H+ + NADPH + Ubiquinone -> NADP+ + Ubiquinol | cytosol | - | WP_058021181.1 | -
Succinate dehydrogenase (irreversible) | Ubiquinone-8 + Succinate -> Fumarate + Ubiquinol-8 | cytosol | - | WP_058021611.1 and WP_058021612.1 and WP_058021613.1 and WP_082628028.1 | -
Thioredoxin reductase (NADPH) | H+ + NADPH + Oxidized thioredoxin -> NADP+ + Reduced thioredoxin | cytosol | 1.8.1.9 | WP_058020359.1 or WP_058021672.1 or WP_058023015.1 or (WP_058020620.1 and WP_058021672.1) or (WP_058021672.1 and WP_058023015.1) | -
CYO1a | 2 H+ [cytosol] + 2 Ferricytochrome c [cytosol] + Ubiquinol [cytosol] -> 2 H+ [extracellular space] + 2 Ferrocytochrome c C42H53FeN8O6S2 [cytosol] + Ubiquinone [cytosol] | several | - | - | -
CYO1b | 0.5 O2 + 2 Ferrocytochrome c C42H53FeN8O6S2 -> H2O + 2 Ferricytochrome c | cytosol | - | (WP_058020254.1 and WP_058020255.1 and WP_058020256.1 and WP_058020257.1) or (WP_058022614.1 and WP_058022615.1 and WP_058022616.1 and WP_082628133.1) | -